# Carbohydrate-Binding Module family CBM44

CAZy family.
Known Activities: The C-terminal CBM44 module of the Clostridium thermocellum enzyme has been demonstrated to bind equally well cellulose and xyloglucan
Note: Created after Najmudin et al. J. Biol. Chem. (2006) 281:8815-8828 (PMID: 16314409)